Transport, extracellular in Microbacterium hominis NBRC 15708
Subsystem of EMBL GEMs Microbacterium hominis NBRC 15708, a genome-scale metabolic model of Microbacterium hominis NBRC 15708. It holds 29 reactions and 23 genes.
The model file names no subsystems; reactions are grouped by the subsystem or pathway that their identifiers have in BiGG, VMH, KEGG or MetaCyc, so a group may be only a fragment of its pathway.

1. Acetoacetate transport via proton symport (ACACt2)
   Acetoacetate [extracellular space] + H+ [extracellular space] <-> Acetoacetate [cytosol] + H+ [cytosol]

2. Acetaldehyde reversible transport (ACALDt)
   Acetaldehyde [extracellular space] <-> Acetaldehyde [cytosol]
   Genes: none (spontaneous)

3. L arganine reversible transport via proton symport (ARGt2r)
   L-Arginine [extracellular space] + H+ [extracellular space] -> L-Arginine [cytosol] + H+ [cytosol]
   Genes: WP_060958922.1

4. ARGtiDF (ARGt5r)
   L-Arginine [extracellular space] <-> L-Arginine [cytosol]
   Genes: WP_060959220.1

5. Benzoate transport (diffusion) (BZt)
   Benzoate [extracellular space] <-> Benzoate [cytosol]
   Genes: none (spontaneous)

6. Choline transport via proton symport (CHLt2)
   Choline [extracellular space] + H+ [extracellular space] <-> Choline [cytosol] + H+ [cytosol]

7. Citrate reversible transport via symport (CITt2r)
   Citrate [extracellular space] + H+ [extracellular space] -> Citrate [cytosol] + H+ [cytosol]
   Genes: WP_060959416.1

8. CO2 transporter via diffusion (CO2t)
   CO2 [extracellular space] <-> CO2 [cytosol]
   Genes: none (spontaneous)

9. Ethanolamine transport via diffusion  extracellular (ETHAt)
   Ethanolamine [extracellular space] <-> Ethanolamine [cytosol]

10. D-glucose transport in via proton symport (GLCt2)
   D-Glucose [extracellular space] + H+ [extracellular space] -> D-Glucose [cytosol] + H+ [cytosol]
   Genes: WP_056208501.1

11. Glyceraldehyde facilitated diffusion (GLYALDt)
   D-Glyceraldehyde [extracellular space] <-> D-Glyceraldehyde [cytosol]
   Genes: WP_060959286.1

12. Glycerol transport via channel (GLYCt)
   Glycerol [cytosol] <-> Glycerol [extracellular space]
   Genes: WP_060959286.1

13. Guanine reversible transport via proton symport (GUAt2r)
   Guanine [extracellular space] + H+ [extracellular space] -> Guanine [cytosol] + H+ [cytosol]
   Genes: WP_060960725.1

14. H2O transport via diffusion (H2Ot)
   H2O [extracellular space] <-> H2O [cytosol]
   Genes: WP_060960074.1 or WP_060960922.1 (can also be spontaneous)

15. H2St
   Hydrogen sulfide [extracellular space] <-> Hydrogen sulfide [cytosol]
   Genes: none (spontaneous)

16. Hypoxanthine reversible transport via proton symport (HXANt2r)
   H+ [extracellular space] + Hypoxanthine [extracellular space] -> H+ [cytosol] + Hypoxanthine [cytosol]
   Genes: WP_060960725.1

17. Potassium reversible transport  via proton symport (Kt2r)
   H+ [extracellular space] + Potassium [extracellular space] -> H+ [cytosol] + Potassium [cytosol]
   Genes: WP_005049780.1 or WP_060960843.1 or (WP_005049780.1 and WP_060961065.1)

18. LYStiDF (LYSt5r)
   L-Lysine [extracellular space] <-> L-Lysine [cytosol]
   Genes: WP_060959220.1

19. Sodium proton antiporter  HNA is 11 (NAt3_1)
   Sodium [cytosol] + H+ [extracellular space] -> H+ [cytosol] + Sodium [extracellular space]
   Genes: WP_060958336.1 or WP_060959632.1 or WP_060959635.1 or WP_060959713.1 or WP_060961129.1 or WP_061781699.1 or WP_061782030.1 or WP_061782377.1 or WP_061782378.1

20. Sodium proton antiporter (H:NA is 1.5) (NAt3_15)
   2 Sodium [cytosol] + 3 H+ [extracellular space] -> 3 H+ [cytosol] + 2 Sodium [extracellular space]
   Genes: WP_060961129.1

21. Ammonia reversible transport (NH4t)
   Ammonium [extracellular space] <-> Ammonium [cytosol]
   Genes: WP_060959568.1 (can also be spontaneous)

22. NO transport (diffusion) (NOt)
   Nitric oxide [extracellular space] <-> Nitric oxide [cytosol]

23. O2 transport  diffusion (O2t)
   O2 [extracellular space] <-> O2 [cytosol]
   Genes: none (spontaneous)

24. Ornithine transport via diffusion (ORNt)
   Ornithine [extracellular space] <-> Ornithine [cytosol]
   Genes: WP_060959220.1

25. Pantothenate reversible transport via proton symport (PNTOt2)
   H+ [extracellular space] + (R)-Pantothenate [extracellular space] <-> H+ [cytosol] + (R)-Pantothenate [cytosol]

26. Pantothenate sodium symporter (PNTOt4)
   Sodium [extracellular space] + (R)-Pantothenate [extracellular space] <-> Sodium [cytosol] + (R)-Pantothenate [cytosol]

27. SO4t4 2 (SO4t4_2)
   2 Sodium [extracellular space] + Sulfate [extracellular space] -> 2 Sodium [cytosol] + Sulfate [cytosol]
   Genes: WP_061782393.1

28. Succinate transport via proton symport (SUCCt2r)
   H+ [extracellular space] + Succinate [extracellular space] <-> H+ [cytosol] + Succinate [cytosol]
   Genes: WP_061782130.1

29. Urea transport via facilitate diffusion (UREAt)
   Urea [extracellular space] <-> Urea [cytosol]
   Genes: WP_060959286.1

Genes: WP_060958922.1, WP_060959220.1, WP_060959416.1, WP_056208501.1, WP_060959286.1, WP_060960725.1, WP_060960074.1, WP_060960922.1, WP_005049780.1, WP_060960843.1, WP_060961065.1, WP_060958336.1, WP_060959632.1, WP_060959635.1, WP_060959713.1, WP_060961129.1, WP_061781699.1, WP_061782030.1, WP_061782377.1, WP_061782378.1, WP_060959568.1, WP_061782393.1, WP_061782130.1